Carbohydrate-active enzymes of one genome, by CAZy family (locus or protein name [GenBank protein]).
Glycoside Hydrolases (GH) in 52 proteins; GlycosylTransferases (GT) in 67 proteins; Carbohydrate Esterases (CE) in 2 proteins; Auxiliary Activitys (AA) in 6 proteins; Carbohydrate-Binding Modules (CBM) in 15 proteins

GH5 (5): H754_YJM320B00164 [AJQ01986.1]; H754_YJM320I00171 [AJR38062.1]; H754_YJM320O00351 (Spr1) [AJT74540.1]; H754_YJM320D00491 (Exg2) [AJU62950.1]; H754_YJM320L05129 (Exg1) [AJV75315.1]
GH13 (2): H754_YJM320B00408 (Mal32) [AJQ02220.1]; H754_YJM320G00552 (Ima1) [AJR79853.1]
GH13+GH133 (1): H754_YJM320P00455 (Gdb1) [AJV99009.1]
GH15 (1): H754_YJM320I00076 (Sga1) [AJR37978.1]
GH16 (3): H754_YJM320G00403 (Skn1) [AJR79718.1]; H754_YJM320G00455 (Crh1) [AJR79762.1]; H754_YJM320P00428 (Kre6) [AJV98984.1]
GH17 (4): H754_YJM320G00230 (Scw11) [AJR79561.1]; H754_YJM320G00544 (Scw4) [AJR79845.1]; H754_YJM320G00547 (Bgl2) [AJR79848.1]; H754_YJM320M00464 (Scw10) [AJS65224.1]
GH18 (1): H754_YJM320D00583 (Cts2) [AJU63035.1]
GH18+CBM19 (1): H754_YJM320L05116 (Cts1) [AJV75302.1]
GH28 (1): H754_YJM320J00365 (Pgu1) [AJR61940.1]
GH31 (1): H754_YJM320B00336 (Rot2) [AJQ02153.1]
GH32 (1): H754_YJM320I00009 (Suc2) [AJR37916.1]
GH37 (2): H754_YJM320B00109 (Nth2) [AJQ01936.1]; H754_YJM320D00238 (Nth1) [AJU62717.1]
GH38 (1): H754_YJM320G00104 (Ams1) [AJR79449.1]
GH47 (3): H754_YJM320J00344 (Mns1) [AJR61920.1]; H754_YJM320H00269 (Mnl1) [AJU27802.1]; H754_YJM320L00119 (Mnl2) [AJV75112.1]
GH63 (1): H754_YJM320G00231 (Cwh41) [AJR79562.1]
GH65 (1): H754_YJM320P00299 (Ath1) [AJV98867.1]
GH72 (3): H754_YJM320M00367 (Gas3) [AJS65133.1]; H754_YJM320O00025 (Gas4) [AJT74247.1]; H754_YJM320O00129 (Gas5) [AJT74341.1]
GH72+CBM43 (2): H754_YJM320M00466 (Gas1) [AJS65226.1]; H754_YJM320L05174 (Gas2) [AJV75350.1]
GH76 (2): H754_YJM320K00176 (Dcw1) [AJS32283.1]; H754_YJM320M00391 (Dfg5) [AJS65156.1]
GH81 (2): H754_YJM320N00398 (Dse4) [AJT04431.1]; H754_YJM320L00199 (Acf2) [AJV75187.1]
GH132 (5): H754_YJM320I00050 (Sim1) [AJR37956.1]; H754_YJM320J00097 (Nca3) [AJR61704.1]; H754_YJM320K00266 (Uth1) [AJS32365.1]; H754_YJM320N00259 (Sun4) [AJT04309.1]; H754_YJM320M00399 [AJS65163.1]
GHnc (5): H754_YJM320B00187 (Ecm33) [AJQ02008.1]; H754_YJM320C00024 (Sps22) [AJQ44506.1]; H754_YJM320M00347 [AJS65114.1]; H754_YJM320D00728 (Sps2) [AJU63174.1]; H754_YJM320D00291 (Pst1) [AJU62765.1]
GT1 (3): H754_YJM320B00180 (Alg14) [AJQ02001.1]; H754_YJM320G00211 (Alg13) [AJR79545.1]; H754_YJM320L05025 (Atg26) [AJV75217.1]
GT2 (5): H754_YJM320B00145 (Chs2) [AJQ01969.1]; H754_YJM320B00130 (Chs3) [AJQ01956.1]; H754_YJM320N00136 (Chs1) [AJT04191.1]; H754_YJM320P00454 (Dpm1) [AJV99008.1]; H754_YJM320P00049 (Alg5) [AJV98629.1]
GT3 (2): H754_YJM320F00085 (Gsy1) [AJU36048.1]; H754_YJM320L05089 (Gsy2) [AJV75276.1]
GT4 (3): H754_YJM320G00192 (Alg2) [AJR79530.1]; H754_YJM320N00276 (Alg11) [AJT04324.1]; H754_YJM320P00101 (Spt14) [AJV98679.1]
GT8 (2): H754_YJM320J00076 (Glg2) [AJR61683.1]; H754_YJM320O00477 (Gnt1) [AJT74657.1]
GT15 (9): H754_YJM320B00314 (Ktr3) [AJQ02133.1]; H754_YJM320B00306 (Ktr4) [AJQ02125.1]; H754_YJM320I00091 (Ktr7) [AJR37991.1]; H754_YJM320J00074 (Yur1) [AJR61681.1]; H754_YJM320K00284 (Ktr2) [AJS32382.1]; H754_YJM320N00299 (Ktr5) [AJT04343.1]; H754_YJM320O00262 (Ktr1) [AJT74458.1]; H754_YJM320D00691 (Kre2) [AJU63139.1]; H754_YJM320P00222 (Ktr6) [AJV98795.1]
GT20 (4): H754_YJM320B00234 (Tps1) [AJQ02053.1]; H754_YJM320M00034 (Tsl1) [AJS64833.1]; H754_YJM320M00417 (Tps3) [AJS65179.1]; H754_YJM320D00312 (Tps2) [AJU62784.1]
GT22 (4): H754_YJM320G00116 (Gpi10) [AJR79461.1]; H754_YJM320N00113 (Alg9) [AJT04168.1]; H754_YJM320N00358 (Alg12) [AJT04396.1]; H754_YJM320O00309 (Smp3) [AJT74500.1]
GT24 (1): H754_YJM320O00490 (Kre5) [AJT74670.1]
GT32 (4): H754_YJM320B00268 (Csh1) [AJQ02087.1]; H754_YJM320J00290 (Hoc1) [AJR61871.1]; H754_YJM320G00220 (Och1) [AJR79552.1]; H754_YJM320P00218 (Sur1) [AJV98792.1]
GT33 (1): H754_YJM320B00220 (Alg1) [AJQ02039.1]
GT34 (2): H754_YJM320J00033 (Mnn11) [AJR61644.1]; H754_YJM320D00475 (Mnn10) [AJU62934.1]
GT35 (1): H754_YJM320P00431 (Gph1) [AJV98986.1]
GT39 (7): H754_YJM320A00041 (Pmt2) [AJO92809.1]; H754_YJM320J00357 (Pmt4) [AJR61933.1]; H754_YJM320G00465 (Pmt6) [AJR79771.1]; H754_YJM320O00478 (Pmt3) [AJT74658.1]; H754_YJM320D00148 (Pmt5) [AJU62633.1]; H754_YJM320D00147 (Pmt1) [AJU62632.1]; H754_YJM320D00535 [AJU62990.1]
GT48 (3): H754_YJM320G00290 (Gsc2) [AJR79617.1]; H754_YJM320M00465 (Fks3) [AJS65225.1]; H754_YJM320L05173 (Fks1) [AJV75349.1]
GT50 (1): H754_YJM320J00233 (Gpi14) [AJR61821.1]
GT57 (2): H754_YJM320O00163 (Alg6) [AJT74370.1]; H754_YJM320O00230 (Alg8) [AJT74429.1]
GT58 (1): H754_YJM320B00027 (Alg3) [AJQ01858.1]
GT59 (1): H754_YJM320G00495 (Die2) [AJR79798.1]
GT62 (3): H754_YJM320M00017 (Van1) [AJS64818.1]; H754_YJM320E00040 (Anp1) [AJV34563.1]; H754_YJM320P00225 (Mnn9) [AJV98798.1]
GT66 (1): H754_YJM320G00235 (Stt3) [AJR79566.1]
GT71 (6): H754_YJM320B00122 (Mnn2) [AJQ01948.1]; H754_YJM320I00148 (Mnt3) [AJR38042.1]; H754_YJM320J00030 (Mnn5) [AJR61641.1]; H754_YJM320G00004 (Mnt2) [AJR79355.1]; H754_YJM320N00391 (Mnt4) [AJT04425.1]; H754_YJM320E00080 (Mnn1) [AJV34596.1]
GT76 (1): H754_YJM320B00112 (Gpi18) [AJQ01939.1]
CE4 (2): H754_YJM320L05137 (Cda1) [AJV75321.1]; H754_YJM320L05139 (Cda2) [AJV75323.1]
AA1 (3): H754_YJM320M00201 (Fet3) [AJS64978.1]; H754_YJM320F00021 (Fet5) [AJU35995.1]; H754_YJM320D00713 (Gmc1) [AJU63161.1]
AA6 (3): H754_YJM320B00159 (Rfs1) [AJQ01982.1]; H754_YJM320C00069 (Ycp4) [AJQ44546.1]; H754_YJM320D00267 (Pst2) [AJU62745.1]
CBM18+GH16 (2): H754_YJM320E00036 (Utr2) [AJV34559.1]; H754_YJM320L05047 (Crr1) [AJV75239.1]
CBM21 (4): H754_YJM320I00117 (Pig2) [AJR38014.1]; H754_YJM320O00338 (Gac1) [AJT74528.1]; H754_YJM320E00144 (Gip2) [AJV34653.1]; H754_YJM320L05105 (Pig1) [AJV75291.1]
CBM48 (5): H754_YJM320G00051 (Sip2) [AJR79401.1]; H754_YJM320N00153 (Mdg1) [AJT04207.1]; H754_YJM320H00209 (Crp1) [AJU27746.1]; H754_YJM320E00112 (Gal83) [AJV34625.1]; H754_YJM320P00090 (Uip4) [AJV98669.1]
CBM48+GH13 (1): H754_YJM320E00069 (Glc3) [AJV34587.1]

This is Saccharomyces cerevisiae YJM320.